A KEGG organism pathway
Organism: Psychrobacillus sp. AK 1817 (Prokaryotes > Bacteria > Bacilli > Psychrobacillus)
Projected from a reference pathway through KEGG orthologs, so not all of it need apply to this organism.

Reactions
  4-Aminobutanoate <=> Succinate semialdehyde. 4-Aminobutanoate + 2-Oxoglutarate <=> Succinate semialdehyde + L-Glutamate (R01648, EC 2.6.1.19). Catalysed by 4-aminobutyrate aminotransferase: D0S48_17755.
  L-Glutamate <=> Ammonia + 2-Oxoglutarate. L-Glutamate + NAD+ + H2O <=> 2-Oxoglutarate + Ammonia + NADH + H+ (R00243, EC 1.4.1.2, 1.4.1.3). Catalysed by glutamate dehydrogenase: D0S48_18960; glutamate dehydrogenase (NAD(P)+): D0S48_08030.
  L-Glutamate <=> Ammonia + 2-Oxoglutarate. L-Glutamate + NADP+ + H2O <=> 2-Oxoglutarate + Ammonia + NADPH + H+ (R00248, EC 1.4.1.13, 1.4.1.3). Catalysed by glutamate dehydrogenase (NAD(P)+): D0S48_08030; glutamate synthase (NADPH) large chain: D0S48_03345; glutamate synthase (NADPH) small chain: gltD (D0S48_03340).
  L-Glutamine + 2-Oxoglutarate => L-Glutamate. 2 L-Glutamate + NADP+ <=> L-Glutamine + 2-Oxoglutarate + NADPH + H+ (R00114, EC 1.4.1.13). Catalysed by glutamate synthase (NADPH) large chain: D0S48_03345; glutamate synthase (NADPH) small chain: gltD.
  L-Glutamate => L-Glutamine. ATP + L-Glutamate + Ammonia <=> ADP + Orthophosphate + L-Glutamine (R00253, EC 6.3.1.2). Catalysed by glutamine synthetase: glnA (D0S48_04265).
  L-Glutamine => Ammonia + L-Glutamate. L-Glutamine + H2O <=> L-Glutamate + Ammonia (R00256, EC 3.5.1.2, 6.3.5.5). Catalysed by glutaminase: D0S48_13890; carbamoyl-phosphate synthase large subunit: D0S48_05850; carbamoyl-phosphate synthase small subunit: D0S48_05855; phosphoribosylformylglycinamidine synthase subunit PurQ / glutaminase: purQ (D0S48_16235).
  L-Glutamine => Carbamoyl phosphate. 2 ATP + L-Glutamine + HCO3- + H2O <=> 2 ADP + Orthophosphate + L-Glutamate + Carbamoyl phosphate (R00575, EC 6.3.5.5). Catalysed by carbamoyl-phosphate synthase large subunit: D0S48_05850; carbamoyl-phosphate synthase small subunit: D0S48_05855.
  2-Oxoglutaramate => 2-Oxoglutarate. 2-Oxoglutaramate + H2O <=> 2-Oxoglutarate + Ammonia (R00269, EC 3.5.1.3). Catalysed by omega-amidase: D0S48_03255.
  L-Glutamine => D-Glucosamine 6-phosphate. L-Glutamine + D-Fructose 6-phosphate <=> L-Glutamate + D-Glucosamine 6-phosphate (R00768, EC 2.6.1.16). Catalysed by glutamine---fructose-6-phosphate transaminase (isomerizing): glmS (D0S48_13510).
  L-Glutamine => 5-Phosphoribosylamine. 5-Phosphoribosylamine + Diphosphate + L-Glutamate <=> L-Glutamine + 5-Phospho-alpha-D-ribose 1-diphosphate + H2O (R01072, EC 2.4.2.14). Catalysed by amidophosphoribosyltransferase: D0S48_16245.
  (S)-1-Pyrroline-5-carboxylate <=> L-Glutamate. (S)-1-Pyrroline-5-carboxylate + NAD+ + 2 H2O <=> L-Glutamate + NADH + H+ (R00707, EC 1.2.1.88). Catalysed by 1-pyrroline-5-carboxylate dehydrogenase: pruA (D0S48_07940), pruA (D0S48_18950).
  (S)-1-Pyrroline-5-carboxylate <=> L-Glutamate. (S)-1-Pyrroline-5-carboxylate + NADP+ + 2 H2O <=> L-Glutamate + NADPH + H+ (R00708, EC 1.2.1.88). Catalysed by 1-pyrroline-5-carboxylate dehydrogenase: pruA.
  Pyruvate => L-Alanine. L-Alanine + NAD+ + H2O <=> Pyruvate + Ammonia + NADH + H+ (R00396, EC 1.4.1.1). Catalysed by alanine dehydrogenase: ald (D0S48_19785).
  2-Oxosuccinamate => Oxaloacetate. 2-Oxosuccinamate + H2O <=> Oxaloacetate + Ammonia (R00348, EC 3.5.1.3). Catalysed by omega-amidase: D0S48_03255.
  L-Asparagine => L-Aspartate. L-Asparagine + H2O <=> L-Aspartate + Ammonia (R00485, EC 3.5.1.1). Catalysed by L-asparaginase: D0S48_03765.
  L-Aspartate <=> L-Asparagine. ATP + L-Aspartate + L-Glutamine + H2O <=> AMP + Diphosphate + L-Asparagine + L-Glutamate (R00578, EC 6.3.5.4). Catalysed by asparagine synthase (glutamine-hydrolysing): D0S48_07330, asnB (D0S48_14540).
  L-Aspartate => N6-(1,2-Dicarboxyethyl)-AMP. GTP + IMP + L-Aspartate <=> GDP + Orthophosphate + N6-(1,2-Dicarboxyethyl)-AMP (R01135, EC 6.3.4.4). Catalysed by adenylosuccinate synthase: D0S48_12440.
  N6-(1,2-Dicarboxyethyl)-AMP => Fumarate. N6-(1,2-Dicarboxyethyl)-AMP <=> Fumarate + AMP (R01083, EC 4.3.2.2). Catalysed by adenylosuccinate lyase: D0S48_16220.
  L-Aspartate => N-Carbamoyl-L-aspartate. Carbamoyl phosphate + L-Aspartate <=> Orthophosphate + N-Carbamoyl-L-aspartate (R01397, EC 2.1.3.2). Catalysed by aspartate carbamoyltransferase catalytic subunit: D0S48_05865.
  L-Aspartate => N-(L-Arginino)succinate. ATP + L-Citrulline + L-Aspartate <=> AMP + Diphosphate + N-(L-Arginino)succinate (R01954, EC 6.3.4.5). Catalysed by argininosuccinate synthase: D0S48_02025.
  N-(L-Arginino)succinate => Fumarate. N-(L-Arginino)succinate <=> Fumarate + L-Arginine (R01086, EC 4.3.2.1). Catalysed by argininosuccinate lyase: argH (D0S48_02030).

Name of this pathway: Alanine, aspartate and glutamate metabolism - Psychrobacillus sp. AK 1817
KEGG pathway psyh00250
Class: Metabolism > Amino acid metabolism
